One subsystem of AGORA2 Streptococcus parauberis KRS 02109, a genome-scale metabolic model of Streptococcus parauberis KRS 02109, version 2.01: 10 reactions and 21 genes.

1. 2-Hydroxybutyrate:NAD+ Oxidoreductase, EC 1.1.1.27
   2-Hydroxybutyrate + Nicotinamide adenine dinucleotide <=> 2-Oxobutanoate + proton + Nicotinamide adenine dinucleotide - reduced  (cytosol)
   Genes: WP_003104251.1 or SPJ2_RS03085
   Rhea 36374; KEGG R01000; MetaNetX MNXR94796

2. 2-Oxobutanoate formate lyase, EC 2.3.1.54
   2-Oxobutanoate + Coenzyme A => Formate + Propanoyl-CoA  (cytosol)
   Genes: SPJ2_RS06685 or SPJ2_RS08320
   MetaNetX MNXR3938

3. Propanoyl-CoA:acetyl-CoA C-acyltransferase
   choloyl-CoA(4-) + Propanoyl-CoA <=> 3alpha,7alpha,12alpha-trihydroxy-24-oxo-5beta-cholestan-26-oyl-CoA(4-) + Coenzyme A  (cytosol)
   Genes: SPJ2_RS06245 or WP_004347011.1 or WP_003106915.1

4. Phosphate acetyltransferase, EC 2.3.1.8
   hydrogenphosphate + Propanoyl-CoA => Coenzyme A + Propanoyl phosphate  (cytosol)
   Genes: SPJ2_RS02960 or WP_003106802.1
   MetaNetX MNXR4501

5. Propionate kinase, EC 2.7.2.1
   ADP + Propanoyl phosphate <=> ATP + Propionate  (cytosol)
   Genes: SPJ2_RS06825 or WP_004347172.1
   MetaNetX MNXR4375

6. S 2 Methyl 3 oxopropanoyl CoA pyruvate carboxyltransferase
   (S)-methylmalonyl-CoA(5-) + Pyruvate <=> Oxaloacetate + Propanoyl-CoA  (cytosol)
   Genes: SPJ2_RS02045 or WP_003106571.1
   MetaNetX MNXR84576

7. Malonyl CoA pyruvate carboxytransferase
   Malonyl-CoA + Pyruvate <=> Acetyl-CoA + Oxaloacetate  (cytosol)
   Genes: SPJ2_RS02045 or WP_003106571.1
   MetaNetX MNXR14578

8. Acetoacetyl Coenzyme A:Acetate Coa-Transferase, EC 6.2.1.16
   Acetoacetate + ATP + Coenzyme A => Acetoacetyl-CoA + AMP + Diphosphate  (cytosol)
   Genes: unknown gene and (SPJ2_RS09795 or WP_003107201.1 or WP_003107920.1 or SPJ2_RS04670)
   Rhea 16120; KEGG R01357; MetaNetX MNXR95136

9. 2-methylcitrate dehydratase, EC 4.2.1.79
   2-methylcitrate(3-) => (Z)-but-2-ene-1,2,3-tricarboxylate + Water  (cytosol)
   Genes: WP_003107654.1 or SPJ2_RS08500
   MetaNetX MNXR33677

10. 3-Oxopropanoate:NADP+ oxidoreductase (decarboxylating, CoA-acetylating)
   Coenzyme A + 3-oxopropanoate + Nicotinamide adenine dinucleotide phosphate <=> proton + Malonyl-CoA + Nicotinamide adenine dinucleotide phosphate - reduced  (cytosol)
   Genes: SPJ2_RS03500 or WP_003106934.1
   MetaNetX MNXR8994

Subsystem: Propanoate metabolism